Tryptophan metabolism in Aeromicrobium sp. Leaf245
Subsystem of Aeromicrobium_sp__Leaf245_SEED_model (roschlec/phdproject), a genome-scale metabolic model of Aeromicrobium sp. Leaf245. It holds 9 reactions and 9 genes.
The model file names no subsystems; reactions are grouped by the subsystem or pathway that their identifiers have in BiGG, VMH, KEGG or MetaCyc, so a group may be only a fragment of its pathway.

- CO2 + 5-Hydroxykynurenamine ⇌ H+ + 5-Hydroxykynurenine in the cytosol_0. 5-Hydroxykynurenamine decarboxy-lyase (EC 4.1.1.28), encoded by fig|1736306.4.peg.200.
- H2O + 3-Hydroxy-L-kynurenine → L-Alanine + H+ + 3-Hydroxyanthranilate in the cytosol_0. 3-Hydroxy-L-kynurenine hydrolase (EC 3.7.1.3), encoded by fig|1736306.4.peg.1633.
- 4 O2 + 2 3-Hydroxyanthranilate ⇌ 2 H2O2 + 2 H+ + 2 O2- + Cinnavalininate in the cytosol_0. Hydorogen-peroxide:hydrogen-peroxide oxidoreductase (EC 1.11.1.21, 1.11.1.6), encoded by fig|1736306.4.peg.543 or fig|1736306.4.peg.2038.
- L-Tryptophan + H+ → CO2 + Tryptamine in the cytosol_0. L-Tryptophan decarboxy-lyase (EC 4.1.1.105, 4.1.1.28), encoded by fig|1736306.4.peg.200.
- H2O + NADP + 5-(2'-Formylethyl)-4,6-dihydroxypicolinate ⇌ NADPH + 2 H+ + 5-(2'-Carboxyethyl)-4,6-dihydroxypicolinate in the cytosol_0. rxn03366 (EC 1.2.1.-), encoded by fig|1736306.4.peg.3164.
- H2O + NAD + 5-(2'-Formylethyl)-4,6-dihydroxypicolinate ⇌ NADH + 2 H+ + 5-(2'-Carboxyethyl)-4,6-dihydroxypicolinate in the cytosol_0. rxn03365 (EC 1.2.1.-), encoded by fig|1736306.4.peg.3164.
- H+ + 5-Hydroxy-L-tryptophan ⇌ CO2 + Serotonin in the cytosol_0. 5-Hydroxy-L-tryptophan decarboxy-lyase (EC 4.1.1.28), encoded by fig|1736306.4.peg.200.
- H2O + Indole-3-acetamide → NH3 + Indoleacetate in the cytosol_0. Indole-3-acetamide amidohydrolase (EC 3.5.1.4), encoded by fig|1736306.4.peg.1231 or fig|1736306.4.peg.1228 or fig|1736306.4.peg.1050.
- O2 + L-Tryptophan → N-Formylkynurenine in the cytosol_0. L-tryptophan:oxygen 2,3-oxidoreductase (decyclizing) (EC 1.13.11.11, 1.13.11.52), encoded by fig|1736306.4.peg.3008 or fig|1736306.4.peg.3008.